# RNA biosynthesis > organelle machinery > RNA polymerase activities > plastid-encoded RNA polymerase (PEP) complex > essential co-factor components > component PAP3/TAC10

Organism: Asparagus officinalis
Source: MapMan bin assignment (PLAZA 5.0)

Genes assigned to this bin (1):
- evm.TU.AsparagusV1_04.515.V1.1

Identifier: 15.6.1.2.2.3
Parent bin: RNA biosynthesis > organelle machinery > RNA polymerase activities > plastid-encoded RNA polymerase (PEP) complex > essential co-factor components
